A KEGG organism pathway
Organism: Theropithecus gelada (gelada) (Eukaryotes > Animals > Mammals > Primates)
Derived from the reference map by orthology, which does not show that the pathway is active here.

## Interactions and regulation (reference wiring, genes placed by orthology)
  L-Glutamate activates GRIA1/GRIA2, GRIN1 group (GRIN1, GRIN2A, GRIN2B, GRIN2C, GRIN2D) and GRM1/GRM5.
  GRIA1/GRIA2 acts indirectly on GRIN1 group.
  GRIN1 group is linked to CALML6 group (CALML6, CALM3, CALML4, CALM1, CALML3, CALML5, CALM2, 112631384 [CALM]) via Calcium cation.
  CALML6 group is linked to CACNA1C and ITPR1/ITPR2/ITPR3 via Calcium cation.
  CALML6 group activates PPP3CA group (PPP3CA, PPP3CC, PPP3CB, PPP3R1, PPP3R2), ADCY1/ADCY8, CAMK2B group (CAMK2B, CAMK2D, CAMK2A, CAMK2G), HRAS/KRAS/NRAS and CAMK4.
  ADCY1/ADCY8 is linked to PRKACG/PRKACA/PRKACB and RAPGEF3 via 3',5'-Cyclic AMP.
  RAPGEF3 activates RAP1A/RAP1B.
  RAP1A/RAP1B activates BRAF/RAF1/ARAF.
  BRAF/RAF1/ARAF activates MAP2K1/MAP2K2.
  MAP2K1/MAP2K2 activates MAPK3/MAPK1.
  MAPK3/MAPK1 activates RPS6KA6 group (RPS6KA6, RPS6KA3, RPS6KA2, RPS6KA1).
  RPS6KA6 group activates ATF4 by phosphorylation.
  PRKACG/PRKACA/PRKACB activates RAP1A/RAP1B and MAPK3/MAPK1.
  PRKACG/PRKACA/PRKACB activates GRIA1/GRIA2 and PPP1R1A by phosphorylation.
  PPP1R1A inhibits PPP1CA group (PPP1CA, PPP1CC, PPP1CB, 112604670 [PPP1C]).
  PPP1CA group inhibits CAMK2B group.
  CAMK2B group activates GRM1/GRM5.
  CAMK2B group activates GRIA1/GRIA2 by phosphorylation.
  CAMK2B group acts indirectly on MAPK3/MAPK1.
  GRM1/GRM5 activates GNAQ.
  GNAQ activates PLCB3 group (PLCB3, PLCB2, PLCB1, PLCB4).
  PLCB3 group is linked to PRKCA/PRKCB/PRKCG via Diacylglycerol.
  PLCB3 group is linked to ITPR1/ITPR2/ITPR3 via D-myo-Inositol 1,4,5-trisphosphate.
  PRKCA/PRKCB/PRKCG acts indirectly on GRIN1 group.
  PPP3CA group inhibits PPP1R1A.
  HRAS/KRAS/NRAS activates BRAF/RAF1/ARAF.
  CAMK4 activates CREBBP/EP300 by phosphorylation.
  CREBBP/EP300 binds ATF4.

## Genes
  CALML6 (112609174): calmodulin-like protein 6 isoform X1 [K02183]
  CALM3 (112612423): calmodulin-3 isoform X1 [K02183]
  CALML4 (112627411): LOW QUALITY PROTEIN: calmodulin-like protein 4 [K02183]
  CALM1 (112628492): calmodulin-1 isoform X1 [K02183]
  112631384: calmodulin [K02183]
  CALML3 (112631589): calmodulin-like protein 3 [K02183]
  CALML5 (112631867): calmodulin-like protein 5 [K02183]
  CALM2 (112636897): calmodulin-2 isoform X1 [K02183]
  PRKCA (112609643): protein kinase C alpha type [K02677; EC 2.7.11.13]
  HRAS (112607359): GTPase HRas isoform X1 [K02833]
  PRKACG (112608183): cAMP-dependent protein kinase catalytic subunit gamma [K04345; EC 2.7.11.11]
  PRKACA (112612552): cAMP-dependent protein kinase catalytic subunit alpha isoform X1 [K04345; EC 2.7.11.11]
  PRKACB (112618864): cAMP-dependent protein kinase catalytic subunit beta isoform X1 [K04345; EC 2.7.11.11]
  PPP3CA (112624557): serine/threonine-protein phosphatase 2B catalytic subunit alpha isoform isoform X1 [K04348; EC 3.1.3.16]
  PPP3CC (112630471): serine/threonine-protein phosphatase 2B catalytic subunit gamma isoform isoform X1 [K04348; EC 3.1.3.16]
  PPP3CB (112631469): serine/threonine-protein phosphatase 2B catalytic subunit beta isoform isoform X1 [K04348; EC 3.1.3.16]
  RAP1A (112626061): ras-related protein Rap-1A isoform X1 [K04353]
  BRAF (112620354): serine/threonine-protein kinase B-raf [K04365; EC 2.7.11.1]
  RAF1 (112619721): RAF proto-oncogene serine/threonine-protein kinase isoform X1 [K04366; EC 2.7.11.1]
  MAP2K1 (112627624): dual specificity mitogen-activated protein kinase kinase 1 isoform X1 [K04368; EC 2.7.12.2]
  MAP2K2 (112612394): LOW QUALITY PROTEIN: dual specificity mitogen-activated protein kinase kinase 2 [K04369; EC 2.7.12.2]
  MAPK3 (112614214): mitogen-activated protein kinase 3 isoform X1 [K04371; EC 2.7.11.24]
  MAPK1 (112632792): mitogen-activated protein kinase 1 isoform X1 [K04371; EC 2.7.11.24]
  RPS6KA6 (112615705): ribosomal protein S6 kinase alpha-6 [K04373; EC 2.7.11.1]
  RPS6KA3 (112616634): ribosomal protein S6 kinase alpha-3 isoform X1 [K04373; EC 2.7.11.1]
  RPS6KA2 (112622271): ribosomal protein S6 kinase alpha-2 isoform X1 [K04373; EC 2.7.11.1]
  RPS6KA1 (112630760): ribosomal protein S6 kinase alpha-1 isoform X1 [K04373; EC 2.7.11.1]
  ATF4 (112632664): cyclic AMP-dependent transcription factor ATF-4 isoform X1 [K04374]
  CREBBP (112614062): CREB-binding protein isoform X1 [K04498; EC 2.3.1.48]
  EP300 (112632825): histone acetyltransferase p300 isoform X1 [K04498; EC 2.3.1.48]
  CAMK2B (112621751): calcium/calmodulin-dependent protein kinase type II subunit beta isoform X1 [K04515; EC 2.7.11.17]
  CAMK2D (112624412): calcium/calmodulin-dependent protein kinase type II subunit delta isoform X1 [K04515; EC 2.7.11.17]
  CAMK2A (112625819): calcium/calmodulin-dependent protein kinase type II subunit alpha isoform X1 [K04515; EC 2.7.11.17]
  CAMK2G (112631191): calcium/calmodulin-dependent protein kinase type II subunit gamma isoform X1 [K04515; EC 2.7.11.17]
  GRM1 (112622646): metabotropic glutamate receptor 1 [K04603]
  GRM5 (112606361): metabotropic glutamate receptor 5 [K04604]
  GNAQ (112607858): guanine nucleotide-binding protein G(q) subunit alpha [K04634]
  CACNA1C (112634000): voltage-dependent L-type calcium channel subunit alpha-1C isoform X1 [K04850]
  ITPR1 (112618470): inositol 1,4,5-trisphosphate receptor type 1 [K04958]
  ITPR2 (112634518): inositol 1,4,5-trisphosphate receptor type 2 [K04959]
  ITPR3 (112622816): inositol 1,4,5-trisphosphate receptor type 3 [K04960]
  GRIA1 (112626327): glutamate receptor 1 [K05197]
  GRIA2 (112624741): glutamate receptor 2 [K05198]
  GRIN1 (112608539): glutamate receptor ionotropic, NMDA 1 [K05208]
  GRIN2A (112614685): glutamate receptor ionotropic, NMDA 2A isoform X1 [K05209]
  GRIN2B (112634692): glutamate receptor ionotropic, NMDA 2B [K05210]
  GRIN2C (112609260): glutamate receptor ionotropic, NMDA 2C [K05211]
  GRIN2D (112612853): glutamate receptor ionotropic, NMDA 2D [K05212]
  PLCB3 (112607332): 1-phosphatidylinositol 4,5-bisphosphate phosphodiesterase beta-3 isoform X1 [K05858; EC 3.1.4.11]
  PLCB2 (112627584): 1-phosphatidylinositol 4,5-bisphosphate phosphodiesterase beta-2 isoform X1 [K05858; EC 3.1.4.11]
  PLCB1 (112633067): 1-phosphatidylinositol 4,5-bisphosphate phosphodiesterase beta-1 isoform X1 [K05858; EC 3.1.4.11]
  PLCB4 (112633206): 1-phosphatidylinositol 4,5-bisphosphate phosphodiesterase beta-4 isoform X1 [K05858; EC 3.1.4.11]
  CAMK4 (112626099): calcium/calmodulin-dependent protein kinase type IV isoform X1 [K05869; EC 2.7.11.17]
  PPP3R1 (112604751): calcineurin subunit B type 1 isoform X1 [K06268]
  PPP3R2 (112608621): calcineurin subunit B type 2 [K06268]
  112604670: serine/threonine-protein phosphatase PP1-gamma catalytic subunit [K06269; EC 3.1.3.16]
  PPP1CA (112606994): serine/threonine-protein phosphatase PP1-alpha catalytic subunit isoform X1 [K06269; EC 3.1.3.16]
  PPP1CC (112634287): serine/threonine-protein phosphatase PP1-gamma catalytic subunit [K06269; EC 3.1.3.16]
  PPP1CB (112636950): serine/threonine-protein phosphatase PP1-beta catalytic subunit isoform X1 [K06269; EC 3.1.3.16]
  KRAS (112634105): GTPase KRas isoform X1 [K07827]
  NRAS (112619416): GTPase NRas isoform X1 [K07828]
  RAP1B (112635460): ras-related protein Rap-1b isoform X1 [K07836]
  RAPGEF3 (112635556): Rap guanine nucleotide exchange factor 3 [K08014]
  ADCY1 (112620936): adenylate cyclase type 1 isoform X1 [K08041; EC 4.6.1.1]
  ADCY8 (112630332): adenylate cyclase type 8 isoform X1 [K08048; EC 4.6.1.1]
  PPP1R1A (112635121): protein phosphatase 1 regulatory subunit 1A [K08050]
  ARAF (112616121): serine/threonine-protein kinase A-Raf [K08845; EC 2.7.11.1]
  PRKCB (112614190): protein kinase C beta type isoform X1 [K19662; EC 2.7.11.13]
  PRKCG (112613317): protein kinase C gamma type [K19663; EC 2.7.11.13]

Name of this pathway: Long-term potentiation - Theropithecus gelada (gelada)
KEGG pathway tge04720
Class: Organismal Systems > Nervous system
